Regulon: Bostr.20129s0396 targets
Species: Boechera stricta
Database: PlantRegMap
Method: promoter scan with the factor's binding motif, no further support

Genes with the motif in their promoter (347):
Bostr.26128s0001, Bostr.6864s0018, Bostr.18606s0001, Bostr.15697s0359, Bostr.25993s0426, Bostr.2570s0089, Bostr.25219s0376, Bostr.3148s0121, Bostr.26833s0008, Bostr.9345s0046, Bostr.0556s0595, Bostr.26833s0761, Bostr.18473s0183, Bostr.29044s0007, Bostr.29246s0048, Bostr.2983s0099, Bostr.29044s0074, Bostr.19424s0990, Bostr.15654s0020, Bostr.0556s0011, Bostr.0556s0199, Bostr.2570s0147, Bostr.3359s0069, Bostr.13158s0344, Bostr.26833s0725,
Bostr.18473s0386, Bostr.5224s0013, Bostr.5022s0054, Bostr.10199s0126, Bostr.2902s0265, Bostr.13129s0016, Bostr.25219s0408, Bostr.27991s0185, Bostr.19424s0991, Bostr.26833s0727, Bostr.23794s0671, Bostr.13129s0489, Bostr.10273s0130, Bostr.27895s0029, Bostr.15654s0019, Bostr.13129s0352, Bostr.7128s0363, Bostr.9345s0045, Bostr.9638s0123, Bostr.2570s0247, Bostr.20055s0034, Bostr.25463s0170, Bostr.26959s0282, Bostr.9017s0017, Bostr.26833s0548,
Bostr.15697s0187, Bostr.13671s0037, Bostr.0597s0167, Bostr.29808s0002, Bostr.26833s0663, Bostr.13175s0091, Bostr.22252s0031, Bostr.1739s0001, Bostr.29514s0012, Bostr.0556s0349, Bostr.7128s0453, Bostr.26675s0083, Bostr.7867s1505, Bostr.26675s0011, Bostr.25463s0167, Bostr.7867s0397, Bostr.2983s0005, Bostr.26527s0059, Bostr.13083s0058, Bostr.25219s0371, Bostr.24513s0020, Bostr.4824s0075, Bostr.7867s0481, Bostr.19424s0163, Bostr.29505s0004,
Bostr.18473s0151, Bostr.26128s0002, Bostr.26959s0229, Bostr.12302s0060, Bostr.26527s0433, Bostr.7867s0677, Bostr.26959s0283, Bostr.13129s0356, Bostr.24513s0182, Bostr.25463s0007, Bostr.26527s0309, Bostr.2983s0014, Bostr.1460s0177, Bostr.6864s0283, Bostr.12302s0129, Bostr.9345s0044, Bostr.26675s0177, Bostr.0556s0316, Bostr.23794s0263, Bostr.2128s0066, Bostr.10273s0421, Bostr.26675s0012, Bostr.25542s0136, Bostr.18351s0272, Bostr.7867s0315,
Bostr.17584s0025, Bostr.0556s0512, Bostr.29514s0005, Bostr.30275s0159, Bostr.21942s0011, Bostr.19424s0409, Bostr.7867s0384, Bostr.7128s0328, Bostr.25993s0494, Bostr.20129s0373, Bostr.25993s0410, Bostr.3288s0150, Bostr.5325s0110, Bostr.26527s0434, Bostr.30057s0021, Bostr.22929s0001, Bostr.25494s0019, Bostr.0597s0022, Bostr.13671s0429, Bostr.7128s0012, Bostr.27895s0012, Bostr.7867s0447, Bostr.18473s0150, Bostr.27991s0145, Bostr.0568s0557,
Bostr.0597s0195, Bostr.7867s0232, Bostr.15774s0236, Bostr.10273s0116, Bostr.13158s0036, Bostr.25219s0346, Bostr.12659s0227, Bostr.7365s0018, Bostr.13129s0320, Bostr.26527s0401, Bostr.25463s0237, Bostr.7867s1389, Bostr.4485s0014, Bostr.0124s0175, Bostr.3640s0048, Bostr.10273s0125, Bostr.0556s0055, Bostr.19424s0447, Bostr.19424s0635, Bostr.26527s0371, Bostr.26959s0221, Bostr.18351s0015, Bostr.19424s1030, Bostr.26675s0176, Bostr.12645s0021,
Bostr.2983s0175, Bostr.7867s0629, Bostr.2618s0065, Bostr.12659s0360, Bostr.20903s0089, Bostr.0597s0135, Bostr.25219s0402, Bostr.19424s1062, Bostr.10273s0422, Bostr.13158s0333, Bostr.25463s0398, Bostr.26833s0139, Bostr.19046s0067, Bostr.10199s0118, Bostr.2983s0121, Bostr.0556s0529, Bostr.12302s0028, Bostr.13129s0496, Bostr.5022s0156, Bostr.19424s0191, Bostr.7867s0806, Bostr.30275s0329, Bostr.0697s0019, Bostr.17584s0014, Bostr.10273s0124,
Bostr.2902s0148, Bostr.12659s0264, Bostr.7128s0634, Bostr.24513s0151, Bostr.30275s0233, Bostr.26833s0381, Bostr.26527s0060, Bostr.9638s0019, Bostr.0556s0341, Bostr.22252s0059, Bostr.7867s0072, Bostr.23794s0794, Bostr.1460s0083, Bostr.18473s0329, Bostr.29514s0011, Bostr.10199s0161, Bostr.10064s0052, Bostr.12659s0070, Bostr.3359s0012, Bostr.17584s0008, Bostr.0556s0141, Bostr.0556s0511, Bostr.26959s0210, Bostr.30275s0217, Bostr.15774s0267,
Bostr.29514s0066, Bostr.0568s0113, Bostr.23794s0568, Bostr.7128s0337, Bostr.7867s1264, Bostr.26959s0222, Bostr.0556s0158, Bostr.26833s0916, Bostr.25570s0020, Bostr.4824s0012, Bostr.7867s1104, Bostr.28243s0063, Bostr.7867s0322, Bostr.2902s0290, Bostr.0568s0383, Bostr.13671s0137, Bostr.26675s0145, Bostr.25993s0278, Bostr.20129s0397, Bostr.6251s0144, Bostr.24399s0012, Bostr.2902s0165, Bostr.10273s0448, Bostr.7867s0406, Bostr.22252s0133,
Bostr.26527s0348, Bostr.26675s0076, Bostr.18351s0023, Bostr.26833s0033, Bostr.13671s0488, Bostr.29827s0209, Bostr.7867s0756, Bostr.27895s0014, Bostr.21132s0012, Bostr.0568s0102, Bostr.6192s0003, Bostr.2128s0149, Bostr.11793s0083, Bostr.29246s0046, Bostr.7200s0195, Bostr.0124s0152, Bostr.6864s0010, Bostr.16335s0033, Bostr.10199s0148, Bostr.2902s0034, Bostr.23794s0047, Bostr.30275s0158, Bostr.2570s0005, Bostr.19983s0002, Bostr.10273s0089,
Bostr.6864s0127, Bostr.23794s0845, Bostr.26833s0936, Bostr.5022s0106, Bostr.18351s0314, Bostr.28766s0001, Bostr.12302s0046, Bostr.23794s0238, Bostr.7305s0033, Bostr.3359s0112, Bostr.0556s0057, Bostr.10199s0123, Bostr.2902s0046, Bostr.18351s0135, Bostr.13671s0322, Bostr.26675s0013, Bostr.7867s0385, Bostr.2902s0345, Bostr.7200s0012, Bostr.25542s0172, Bostr.18473s0258, Bostr.13083s0042, Bostr.18351s0083, Bostr.25463s0127, Bostr.10040s0337,
Bostr.30275s0087, Bostr.8169s0014, Bostr.25219s0370, Bostr.18473s0333, Bostr.29505s0018, Bostr.7128s0250, Bostr.22157s0005, Bostr.10323s0001, Bostr.26925s0001, Bostr.4485s0004, Bostr.7867s1615, Bostr.6922s0001, Bostr.13129s0122, Bostr.10273s0331, Bostr.7128s0397, Bostr.23794s0429, Bostr.23794s0178, Bostr.3288s0114, Bostr.26959s0281, Bostr.25463s0399, Bostr.29827s0011, Bostr.25375s0023, Bostr.0556s0095, Bostr.29223s0003, Bostr.3979s0001,
Bostr.18473s0271, Bostr.7128s0353, Bostr.15654s0080, Bostr.12302s0048, Bostr.11774s0001, Bostr.13158s0033, Bostr.24513s0217, Bostr.2983s0066, Bostr.25993s0379, Bostr.25375s0029, Bostr.18473s0051, Bostr.10273s0372, Bostr.15697s0390, Bostr.26959s0399, Bostr.27895s0162, Bostr.26675s0146, Bostr.10689s0083, Bostr.10273s0333, Bostr.26833s0208, Bostr.10273s0114, Bostr.17402s0001, Bostr.4283s0001, Bostr.23794s0048, Bostr.28830s0002, Bostr.29044s0030,
Bostr.26959s0429, Bostr.25219s0407, Bostr.13671s0009, Bostr.6251s0068, Bostr.2983s0068, Bostr.5224s0009, Bostr.6864s0219, Bostr.27991s0065, Bostr.25463s0234, Bostr.7128s0635, Bostr.7305s0065, Bostr.22252s0183, Bostr.23794s0822, Bostr.2021s0044, Bostr.27991s0129, Bostr.15697s0186, Bostr.26527s0053, Bostr.26833s0744, Bostr.19424s0850, Bostr.3148s0020, Bostr.10040s0174, Bostr.2385s0002
